Organism: Aquilegia oxysepala
Source: MapMan bin assignment (PLAZA 5.0)

Fd-dependent (1):
Aqoxy2G00387

NADH-dependent (2):
Aqoxy5G04232, Aqoxy7G00099

MapMan bin: Nutrient uptake > nitrogen assimilation > ammonium assimilation > glutamate synthase activities
Identifier: 25.1.4.2
Parent bin: Nutrient uptake > nitrogen assimilation > ammonium assimilation
Child terms with annotated genes: Nutrient uptake > nitrogen assimilation > ammonium assimilation > glutamate synthase activities > Fd-dependent glutamate synthase (Fd-GOGAT) (1); Nutrient uptake > nitrogen assimilation > ammonium assimilation > glutamate synthase activities > NADH-dependent glutamate synthase (NADH-GOGAT) (2)
